A KEGG organism pathway
Organism: Lacrimispora sinapis (Prokaryotes > Bacteria > Clostridia > Lacrimispora)
Projected from a reference pathway through KEGG orthologs, so not all of it need apply to this organism.
Only part of this genome's gene assignments is listed here.

Genes:
dnaK (VIG27_13170): molecular chaperone DnaK [K04043]
VIG27_03680: hypothetical protein [K04077; EC 5.6.1.7]
htpG (VIG27_04000): molecular chaperone HtpG [K04079]

The pathway described above: Integrated stress response (ISR) signaling pathway - Lacrimispora sinapis
KEGG pathway lsia04156
Class: Cellular Processes > Cell growth and death
